Organism: Chroococcidiopsis thermalis PCC 7203, genome GCF_000317125.1 (Cyanobacteriota); 4 of 5 orthologous groups of one pathway present.

- XapA, Purine nucleoside phosphorylase (COG0005; EC 2.4.2.1): CHRO_RS22080 (WP_015156446.1, 290 aa)
- Apt, Adenine/guanine phosphoribosyltransferases (COG0503; EC 2.4.2.7): CHRO_RS13055 (WP_015154679.1, 172 aa)
- HptA, Hypoxanthine-guanine phosphoribosyltransferase (COG0634; EC 2.4.2.8): CHRO_RS24465 (WP_015156910.1, 175 aa)
- Hpt1, Hypoxanthine phosphoribosyltransferase (COG2236; EC  2.4.2.8;EC 2.4.2.22): CHRO_RS06620 (WP_015153415.1, 174 aa)
Not found in this genome: DeoD (COG0813)

Pathway or system: Purine salvage.
